1,4-dihydroxy-2-naphthoate biosynthesis in Granulosicoccus antarcticus IMCC3135

Class: Quinol/quinone metabolism. Proteins placed by automatic annotation (unreviewed entries).

Other members. Genes: menC (IMCC3135_27545, A0A2Z2NWE8)
